One subsystem of Path2Models BMID000000142580, a genome-scale metabolic model of Thermus sp. CCB_US3_UF1: 11 reactions and 9 genes.
The model assigns no subsystems; reactions are grouped by the KEGG pathway of their KEGG reaction, so a group may be only a fragment of its pathway. Arrows are two-way because the pipeline did not curate directions.

1. (1R,6R)-6-hydroxy-2-succinylcyclohexa-2,4-diene-1-carboxylate hydrolyase (2-succinylbenzoate-forming), EC 4.2.1.113
   2-succinatobenzoate + H2O <-> (1R,6R)-2-(3-carboxylatopropanoyl)-6-hydroxycyclohexa-2,4-diene-1-carboxylate  (intracellular)
   Genes: TCCBUS3UF1_11600

2. 4-hydroxy-3-polyprenylbenzoate carboxy-lyase, EC 4.1.1.-
   H(+) + 4-Hydroxy-3-polyprenylbenzoate <-> CO(2) + 2-Polyprenylphenol  (intracellular)
   Genes: TCCBUS3UF1_21110 or TCCBUS3UF1_3870

3. 3-octaprenyl-4-hydroxybenzoate carboxy-lyase, EC 4.1.1.-
   H(+) + 4-hydroxy-3-octaprenylbenzoate <-> CO(2) + 2-octaprenylphenol  (intracellular)
   Genes: TCCBUS3UF1_21110 or TCCBUS3UF1_3870

4. 4-Hydroxyphenylpyruvate:oxygen oxidoreductase (hydroxylating,decarboxylating), EC 1.13.11.27
   CO(2) + homogentisate <-> 3-(4-hydroxyphenyl)pyruvate + dioxygen  (intracellular)
   Genes: TCCBUS3UF1_13230

5. L-tyrosine:2-oxoglutarate aminotransferase, EC 2.6.1.1, 2.6.1.5, 2.6.1.57, 2.6.1.9
   2-oxoglutarate + L-tyrosine zwitterion <-> 3-(4-hydroxyphenyl)pyruvate + L-glutamate  (intracellular)
   Genes: TCCBUS3UF1_22070 or TCCBUS3UF1_13400 or TCCBUS3UF1_7650

6. R06859, EC 2.1.1.163
   H(+) + Phylloquinone + S-adenosyl-L-homocysteine <-> S-adenosyl-L-methionine + demethylphylloquinone  (intracellular)
   Genes: TCCBUS3UF1_3470

7. S-adenosyl-L-methione:demethylmenaquinone methyltransferase, EC 2.1.1.163
   H(+) + S-adenosyl-L-homocysteine + Menaquinone <-> S-adenosyl-L-methionine + 2-Demethylmenaquinone  (intracellular)
   Genes: TCCBUS3UF1_3470

8. R08774, EC 2.1.1.201
   S-adenosyl-L-homocysteine + 2-Polyprenyl-3-methyl-6-methoxy-1,4-benzoquinone <-> S-adenosyl-L-methionine + 2-Polyprenyl-6-methoxy-1,4-benzoquinone  (intracellular)
   Genes: TCCBUS3UF1_3470

9. methyltransferase, EC 2.1.1.163, 2.1.1.201
   H(+) + S-adenosyl-L-homocysteine + 2-Octaprenyl-3-methyl-6-methoxy-1,4-benzoquinone <-> S-adenosyl-L-methionine + 6-methoxy-2-octaprenyl-1,4-benzoquinone  (intracellular)
   Genes: TCCBUS3UF1_3470

10. Polyisopentenylpyrolinate:4-hydroxybenzoate nonaprenyltransferase, EC 2.5.1.-, 2.5.1.39
   H(+) + diphosphate(3-) + 4-Hydroxy-3-polyprenylbenzoate <-> 4-hydroxybenzoate + all-trans-Polyprenyl diphosphate  (intracellular)
   Genes: TCCBUS3UF1_10680

11. all-trans-octaprenyl-diphosphate:4-hydroxybenzoate 3-octaprenyltransferase, EC 2.5.1.-, 2.5.1.39
   4-hydroxybenzoate + all-trans-Octaprenyl diphosphate <-> diphosphate(3-) + 4-hydroxy-3-octaprenylbenzoate  (intracellular)
   Genes: TCCBUS3UF1_10680

Subsystem: Ubiquinone and other terpenoid-quinone biosynthesis